Pathway: Osteoclast differentiation - Ursus arctos (brown bear)
KEGG pathway uah04380
Organism: Ursus arctos (brown bear) (Eukaryotes > Animals > Mammals > Carnivora)
Derived from the reference map by orthology, which does not show that the pathway is active here.
Class: Organismal Systems > Development and regeneration

Interactions and regulation (reference wiring, genes placed by orthology):
CSF1 activates CSF1R.
CSF1R indirectly activates GRB2 and PIK3R3 group (PIK3R3, PIK3R1, PIK3R2, PIK3CB, PIK3CA, PIK3CD).
GRB2 indirectly activates MAPK1/MAPK3.
PIK3R3 group indirectly activates AKT2/AKT3/AKT1.
IFNG activates IFNGR1/IFNGR2.
IFNGR1/IFNGR2 indirectly activates STAT1.
STAT1 indirectly inhibits TRAF6/TRAF2/113248591 [TRAF2].
TRAF6/TRAF2/113248591 [TRAF2] activates the complex of MAP3K7 + TAB1/TAB2.
TRAF6/TRAF2/113248591 [TRAF2] binds LCK/FYN and GAB2.
TRAF6/TRAF2/113248591 [TRAF2] indirectly activates RAC1 and MAP3K14.
LCK/FYN indirectly activates PIK3R3 group.
MAP3K14 activates CHUK by phosphorylation.
CHUK activates RELB/NFKB2 by phosphorylation.
RELB/NFKB2 induces expression of NFATC1 and IFNB1.
GAB2 binds PLCG2.
RAC1 activates NOX1 group (NOX1, NCF2, NCF1, NCF4, 113252151 [CYBA]).
IL1A/IL1B activates IL1R1.
IL1R1 indirectly activates TRAF6/TRAF2/113248591 [TRAF2].
CYLD inhibits TRAF6/TRAF2/113248591 [TRAF2].
CYLD binds SQSTM1.
SQSTM1 binds TRAF6/TRAF2/113248591 [TRAF2].
TNF activates TNFRSF1A.
TNFRSF1A activates TRAF6/TRAF2/113248591 [TRAF2].
TGFB1/TGFB2 activates TGFBR1/TGFBR2.
TNFRSF11B inhibits TNFSF11.
TNFSF11 activates TNFRSF11A.
TNFRSF11A activates TRAF6/TRAF2/113248591 [TRAF2].
TNFRSF11A indirectly activates BTK/TEC.
TNFRSF11A indirectly activates FCGR1A/FCGR2B/113268656 [FCGR3] and TYROBP by phosphorylation.
BTK/TEC activates PLCG2 by phosphorylation.
BTK/TEC binds BLNK/LCP2.
BLNK/LCP2 binds PLCG2.
FHL2 inhibits TRAF6/TRAF2/113248591 [TRAF2].
MAP3K7 indirectly activates MAP2K1, MAP2K6 and MAP2K7 by phosphorylation.
MAP3K7 activates IKBKB by phosphorylation.
IKBKB phosphorylates NFKBIA.
NFKBIA dissociates from NFKB1/RELA.
NFKB1/RELA induces expression of NFATC1 and IFNB1.
MAP2K6 activates MAPK11 group (MAPK11, MAPK12, MAPK14, MAPK13) by phosphorylation.
MAPK11 group activates FOS group (FOS, FOSL1, FOSL2, FOSB, JUN, JUND, JUNB) by phosphorylation.
FOS group induces expression of NFATC1, IFNB1, CTSK, ACP5, CALCR and ITGB3.
MAP2K7 activates MAPK8/MAPK9/MAPK10 by phosphorylation.
MAPK8/MAPK9/MAPK10 activates FOS group by phosphorylation.
The complex of OSCAR group (OSCAR, 113247386 [LILR], 113247388 [LILR], 113247389 [LILR], 113247397 [LILR], 113247400 [LILR], 113247402 [LILR], 113249892 [LILR], 125283338 [LILR], 130544091 [LILR]) + FCGR1A/FCGR2B/113268656 [FCGR3] binds SYK.
SYK activates BLNK/LCP2 by phosphorylation.
The complex of TREM2 group (TREM2, SIRPA, 113249538 [SIRPA_B1_G], 113258254 [SIRPA_B1_G], 113258420 [SIRPA_B1_G], 113258421 [SIRPA_B1_G]) + TYROBP binds SYK.
Hydrogen peroxide indirectly activates MAPK11 group and MAPK8/MAPK9/MAPK10.
PPP3CB group (PPP3CB, PPP3CA, PPP3CC, PPP3R1, PPP3R2) activates NFATC1 by dephosphorylation.
NFATC1 induces expression of CTSK, ACP5, CALCR and ITGB3.
IFNB1 activates IFNAR1/IFNAR2.
IFNAR1/IFNAR2 binds JAK1/TYK2.
JAK1/TYK2 activates STAT1/STAT2 by phosphorylation.
STAT1/STAT2 binds IRF9.
IRF9 indirectly inhibits FOS.
SOCS1/SOCS3 binds JAK1/TYK2.
CAMK4 activates CREB1 by phosphorylation.
CREB1 induces expression of CTSK, ACP5, CALCR, ITGB3 and FOS.
PPARG induces expression of FOS.

Genes:
PIK3CB (113253989): phosphatidylinositol 4,5-bisphosphate 3-kinase catalytic subunit beta isoform isoform X1 [K00922; EC 2.7.1.153]
PIK3CA (113254799): phosphatidylinositol 4,5-bisphosphate 3-kinase catalytic subunit alpha isoform [K00922; EC 2.7.1.153]
PIK3CD (113270537): phosphatidylinositol 4,5-bisphosphate 3-kinase catalytic subunit delta isoform isoform X1 [K00922; EC 2.7.1.153]
CTSK (113246211): cathepsin K [K01371; EC 3.4.22.38]
NFKB1 (113263101): nuclear factor NF-kappa-B p105 subunit isoform X3 [K02580]
PIK3R3 (113254730): phosphatidylinositol 3-kinase regulatory subunit gamma isoform X2 [K02649]
PIK3R1 (113255266): phosphatidylinositol 3-kinase regulatory subunit alpha isoform X1 [K02649]
PIK3R2 (113256705): phosphatidylinositol 3-kinase regulatory subunit beta [K02649]
TNF (113243711): tumor necrosis factor [K03156]
TNFRSF1A (113257988): tumor necrosis factor receptor superfamily member 1A isoform X1 [K03158]
113248591: TNF receptor-associated factor 2 isoform X1 [K03173; EC 2.3.2.27]
TRAF2 (113248645): TNF receptor-associated factor 2 isoform X3 [K03173; EC 2.3.2.27]
TRAF6 (113265029): TNF receptor-associated factor 6 [K03175; EC 2.3.2.27]
PPP3CB (113259177): serine/threonine-protein phosphatase 2B catalytic subunit beta isoform isoform X3 [K04348; EC 3.1.3.16]
PPP3CA (113263105): protein phosphatase 3 catalytic subunit alpha isoform X1 [K04348; EC 3.1.3.16]
PPP3CC (113270001): serine/threonine-protein phosphatase 2B catalytic subunit gamma isoform isoform X2 [K04348; EC 3.1.3.16]
GRB2 (113244637): growth factor receptor-bound protein 2 [K04364]
MAP2K1 (113240885): dual specificity mitogen-activated protein kinase kinase 1 isoform X1 [K04368; EC 2.7.12.2]
MAPK1 (113247020): mitogen-activated protein kinase 1 [K04371; EC 2.7.11.24]
MAPK3 (113267646): LOW QUALITY PROTEIN: mitogen-activated protein kinase 3 [K04371; EC 2.7.11.24]
FOS (113270317): protein c-Fos [K04379]
IL1A (113268160): interleukin-1 alpha [K04383]
IL1R1 (113247336): interleukin-1 receptor type 1 isoform X1 [K04386]
TGFBR2 (113253847): TGF-beta receptor type-2 [K04388; EC 2.7.11.30]
RAC1 (113267943): ras-related C3 botulinum toxin substrate 1 isoform X2 [K04392]
TAB1 (113241761): TGF-beta-activated kinase 1 and MAP3K7-binding protein 1 isoform X1 [K04403]
TAB2 (113259542): TGF-beta-activated kinase 1 and MAP3K7-binding protein 2 [K04404]
MAP3K7 (113264818): mitogen-activated protein kinase kinase kinase 7 isoform X1 [K04427; EC 2.7.11.25]
MAP2K7 (113242915): dual specificity mitogen-activated protein kinase kinase 7 isoform X1 [K04431; EC 2.7.12.2]
MAP2K6 (113265227): dual specificity mitogen-activated protein kinase kinase 6 isoform X2 [K04433; EC 2.7.12.2]
MAPK8 (113243106): mitogen-activated protein kinase 8 isoform X2 [K04440; EC 2.7.11.24]
MAPK9 (113261548): mitogen-activated protein kinase 9 isoform X1 [K04440; EC 2.7.11.24]
MAPK10 (113263180): mitogen-activated protein kinase 10 isoform X1 [K04440; EC 2.7.11.24]
MAPK11 (113241613): mitogen-activated protein kinase 11 [K04441; EC 2.7.11.24]
MAPK12 (113241615): mitogen-activated protein kinase 12 [K04441; EC 2.7.11.24]
MAPK14 (113243852): mitogen-activated protein kinase 14 isoform X1 [K04441; EC 2.7.11.24]
MAPK13 (113243854): mitogen-activated protein kinase 13 [K04441; EC 2.7.11.24]
NFATC1 (113253544): nuclear factor of activated T-cells, cytoplasmic 1 isoform X1 [K04446]
JUN (113254611): transcription factor Jun [K04448]
JUND (113249770): transcription factor JunD [K04449]
AKT2 (113243572): RAC-beta serine/threonine-protein kinase isoform X2 [K04456; EC 2.7.11.1]
AKT3 (113262966): RAC-gamma serine/threonine-protein kinase isoform X1 [K04456; EC 2.7.11.1]
AKT1 (113267192): RAC-alpha serine/threonine-protein kinase isoform X1 [K04456; EC 2.7.11.1]
MAP3K14 (113265323): mitogen-activated protein kinase kinase kinase 14 isoform X2 [K04466; EC 2.7.11.25]
CHUK (113251823): inhibitor of nuclear factor kappa-B kinase subunit alpha isoform X1 [K04467; EC 2.7.11.10]
NFKB2 (113251868): nuclear factor NF-kappa-B p100 subunit isoform X1 [K04469]
FOSL1 (113244086): fos-related antigen 1 [K04502]
IL1B (113242506): interleukin-1 beta [K04519]
CALCR (113260063): calcitonin receptor [K04576]
TGFBR1 (113260405): TGF-beta receptor type-1 isoform X1 [K04674; EC 2.7.11.30]
IFNG (113256304): interferon gamma [K04687]
IRF9 (113245987): LOW QUALITY PROTEIN: interferon regulatory factor 9 [K04693]
SOCS1 (113270798): suppressor of cytokine signaling 1 [K04694]
SOCS3 (113244564): suppressor of cytokine signaling 3 [K04696]
NFKBIA (113266131): NF-kappa-B inhibitor alpha [K04734]
RELA (113244102): LOW QUALITY PROTEIN: transcription factor p65 [K04735]
ITPR1 (113257114): inositol 1,4,5-trisphosphate receptor type 1 [K04958]
ITPR2 (113257782): inositol 1,4,5-trisphosphate receptor type 2 isoform X1 [K04959]
ITPR3 (113243814): inositol 1,4,5-trisphosphate receptor type 3 isoform X1 [K04960]
CSF1R (113263940): macrophage colony-stimulating factor 1 receptor isoform X1 [K05090; EC 2.7.10.1]
IFNAR1 (113264796): interferon alpha/beta receptor 1 [K05130]
IFNAR2 (113264906): interferon alpha/beta receptor 2 isoform X1 [K05131]
IFNGR1 (113259485): interferon gamma receptor 1 [K05132]
IFNGR2 (113264675): interferon gamma receptor 2 isoform X1 [K05133]
TNFRSF11A (113253483): tumor necrosis factor receptor superfamily member 11A isoform X1 [K05147]
TNFRSF11B (113252783): tumor necrosis factor receptor superfamily member 11B [K05148]
IFNB1 (113260295): interferon beta [K05415]
CSF1 (113244914): macrophage colony-stimulating factor 1 isoform X1 [K05453]
TNFSF11 (113251369): tumor necrosis factor ligand superfamily member 11 [K05473]
FYN (113264721): tyrosine-protein kinase Fyn isoform X1 [K05703; EC 2.7.10.2]
ATP2A2 (113266954): sarcoplasmic/endoplasmic reticulum calcium ATPase 2 isoform X1 [K05853; EC 7.2.2.10]
ATP2A1 (113267625): sarcoplasmic/endoplasmic reticulum calcium ATPase 1 isoform X2 [K05853; EC 7.2.2.10]
ATP2A3 (113269168): sarcoplasmic/endoplasmic reticulum calcium ATPase 3 isoform X1 [K05853; EC 7.2.2.10]
SYK (113270132): tyrosine-protein kinase SYK isoform X1 [K05855; EC 2.7.10.2]
LCK (113268359): tyrosine-protein kinase Lck [K05856; EC 2.7.10.2]
PLCG2 (113252535): 1-phosphatidylinositol 4,5-bisphosphate phosphodiesterase gamma-2 isoform X1 [K05859; EC 3.1.4.11]
CAMK4 (113254999): calcium/calmodulin-dependent protein kinase type IV [K05869; EC 2.7.11.17]
CREB1 (113250525): cyclic AMP-responsive element-binding protein 1 isoform X1 [K05870]
PPP3R1 (113244743): calcineurin subunit B type 1 isoform X2 [K06268]
PPP3R2 (113260378): calcineurin subunit B type 2 [K06268]
113268656: low affinity immunoglobulin gamma Fc region receptor III-B-like isoform X1 [K06463]
ITGB3 (113265309): integrin beta-3 isoform X1 [K06493]
FCGR1A (113246145): high affinity immunoglobulin gamma Fc receptor I-like [K06498]
113247386: leukocyte immunoglobulin-like receptor subfamily A member 6 isoform X1 [K06512]
113247388: leukocyte immunoglobulin-like receptor subfamily A member 6 isoform X1 [K06512]
113247389: leukocyte immunoglobulin-like receptor subfamily B member 3 isoform X1 [K06512]
113247397: LOW QUALITY PROTEIN: leukocyte immunoglobulin-like receptor subfamily A member 2 [K06512]
113247400: leukocyte immunoglobulin-like receptor subfamily A member 6 isoform X1 [K06512]
113247402: leukocyte immunoglobulin-like receptor subfamily A member 5 isoform X1 [K06512]
113249892: leukocyte immunoglobulin-like receptor subfamily A member 5 [K06512]
125283338: leukocyte immunoglobulin-like receptor [K06512]
130544091: leukocyte immunoglobulin-like receptor [K06512]
113249538: tyrosine-protein phosphatase non-receptor type substrate 1-like [K06551]
113258254: signal-regulatory protein beta-1-like [K06551]
SIRPA (113258419): tyrosine-protein phosphatase non-receptor type substrate 1 isoform X1 [K06551]
113258420: signal-regulatory protein beta-1-like [K06551]
113258421: signal-regulatory protein beta-1-like isoform X1 [K06551]
IKBKB (113245546): inhibitor of nuclear factor kappa-B kinase subunit beta isoform X2 [K07209; EC 2.7.11.10]
IKBKG (113247832): NF-kappa-B essential modulator isoform X1 [K07210]
LCP2 (113264079): lymphocyte cytosolic protein 2 [K07361]
TEC (113262469): tyrosine-protein kinase Tec isoform X2 [K07364; EC 2.7.10.2]
BTK (113244303): tyrosine-protein kinase BTK [K07370; EC 2.7.10.2]
BLNK (113251766): B-cell linker protein isoform X4 [K07371]
TYROBP (113244840): TYRO protein tyrosine kinase-binding protein isoform X1 [K07992]
NOX1 (113244341): NADPH oxidase 1 [K08008]
113252151: cytochrome b-245 light chain isoform X1 [K08009]
NCF2 (113262736): neutrophil cytosol factor 2 [K08010]
NCF1 (113267772): neutrophil cytosol factor 1 [K08011]
NCF4 (113255983): neutrophil cytosol factor 4 [K08012]
GAB2 (113269369): GRB2-associated-binding protein 2 isoform X1 [K08091]
PPARG (113257185): peroxisome proliferator-activated receptor gamma isoform X1 [K08530]
CYLD (113252226): ubiquitin carboxyl-terminal hydrolase CYLD isoform X1 [K08601; EC 3.4.19.12]
JUNB (113249505): transcription factor JunB [K09028]
FOSB (113243427): protein FosB isoform X1 [K09029]
FOSL2 (113240752): fos-related antigen 2 [K09030]
RELB (113243449): transcription factor RelB [K09253]
SPI1 (113264961): transcription factor PU.1 isoform X1 [K09438]
MITF (113257074): microphthalmia-associated transcription factor isoform X1 [K09455]
JAK1 (113254577): tyrosine-protein kinase JAK1 [K11217; EC 2.7.10.2]
TYK2 (113242985): non-receptor tyrosine-protein kinase TYK2 isoform X2 [K11219; EC 2.7.10.2]
STAT1 (113250654): signal transducer and activator of transcription 1-alpha/beta isoform X2 [K11220]
STAT2 (113256419): signal transducer and activator of transcription 2 isoform X1 [K11221]
FCGR2B (113268760): low affinity immunoglobulin gamma Fc region receptor II-b [K12560]
TGFB1 (113243540): transforming growth factor beta-1 proprotein isoform X1 [K13375]
TGFB2 (113268733): transforming growth factor beta-2 proprotein isoform X2 [K13376]
OSCAR (113247418): osteoclast-associated immunoglobulin-like receptor [K14377]
TREM2 (113261318): triggering receptor expressed on myeloid cells 2 [K14378]
ACP5 (113243033): tartrate-resistant acid phosphatase type 5 [K14379; EC 3.1.3.2]
FHL2 (113267650): four and a half LIM domains protein 2 [K14380]
SQSTM1 (113261555): sequestosome-1 [K14381]
NFATC2 (113258729): nuclear factor of activated T-cells, cytoplasmic 2 isoform X1 [K17332]
TMEM64 (113252952): transmembrane protein 64 [K26770]
